# Sepsecs
Organism: Mus musculus (translated from human by orthology)
Identifier: Q6P6M7
Protein name: O-phosphoseryl-tRNA(Sec) selenium transferase

Regulation collected from pathway and interaction resources:
- Ar (Androgen receptor) regulates transcription of Sepsecs [HTRIdb; PMID 20610535]
- Foxp3 (Forkhead box protein P3) regulates transcription of Sepsecs [HTRIdb; PMID 20554955]